Organism: Secale cereale
Source: MapMan bin assignment (PLAZA 5.0)

Genes assigned to this bin (2):
- GWHGASIY038577
- GWHGASIY043536

MapMan bin: Carbohydrate metabolism > nucleotide sugar biosynthesis > nucleotide rhamnose biosynthesis > UDP-L-rhamnose synthase (RHM)
Identifier: 3.13.6.1
Parent bin: Carbohydrate metabolism > nucleotide sugar biosynthesis > nucleotide rhamnose biosynthesis
